Organism: Leucobacter chromiiresistens. Proteins placed by automatic annotation (unreviewed entries).

Sub-pathway: D-glyceraldehyde 3-phosphate and acetaldehyde from 2-deoxy-alpha-D-ribose 1-phosphate
Step 2 of 2: deoxyribose-phosphate aldolase (EC 4.1.2.4). Genes: deoC (NS354_10830, A0A147EEX6)
  2-deoxy-D-ribose 5-phosphate = D-glyceraldehyde 3-phosphate + acetaldehyde [RHEA:12821]

Pathway: 2-deoxy-D-ribose 1-phosphate degradation (carbohydrate degradation) in Leucobacter chromiiresistens.
